# Phosphotransferase system (PTS) - Planctomyces sp. SH-PL62
KEGG pathway plh02060
Organism: Planctomyces sp. SH-PL62 (Prokaryotes > Bacteria > Planctomycetota > Planctomyces)
Genes are placed on KEGG's reference pathway by orthology. The organism may not use every step.
Class: Environmental Information Processing > Membrane transport

[Interactions and regulation (reference wiring, genes placed by orthology)]
ptsI_1/ptsI_3 activates crh by phosphorylation.
Nitrogen is linked to fruA (relation type not given).

[Genes]
ptsI_1 (VT85_07605): Phosphoenolpyruvate-protein phosphotransferase [K08483; EC 2.7.3.9]
ptsI_3 (VT85_24260): Phosphoenolpyruvate-protein phosphotransferase [K08483; EC 2.7.3.9]
crh (VT85_24255): HPr-like protein Crh [K02784]
ptsI_2 (VT85_23475): Phosphoenolpyruvate-protein phosphotransferase [K08484; EC 2.7.3.9]
fruA (VT85_24250): PTS system fructose-specific EIIABC component [K02806; EC 2.7.1.-]
